A KEGG organism pathway
Organism: Hydrogenophaga sp. SNF1 (Prokaryotes > Bacteria > Betaproteobacteria > Hydrogenophaga)
The steps and any description are KEGG's general ones. This genome's genes are matched to them by orthology.

[Reaction sequence 1]
1. UDP => dUDP. dUDP + Thioredoxin disulfide + H2O <=> Thioredoxin + UDP (R02018, EC 1.17.4.1). Catalysed by ribonucleoside-diphosphate reductase alpha chain: SOM08_04970, SOM08_06685; ribonucleoside-diphosphate reductase beta chain: SOM08_04965.
2. dUDP <=> dUTP. ATP + dUDP <=> ADP + dUTP (R02331, EC 2.7.4.6). Catalysed by nucleoside-diphosphate kinase: ndk (SOM08_13390).
3. dUTP => dUMP. dUTP + H2O <=> dUMP + Diphosphate (R02100, EC 3.6.1.23). Catalysed by dUTP diphosphatase: dut (SOM08_06945).
4. dUMP => dTMP. dUMP + 5,10-Methylenetetrahydrofolate <=> Dihydrofolate + dTMP (R02101, EC 2.1.1.45). Catalysed by thymidylate synthase: SOM08_08335.
5. dTMP => dTDP. ATP + dTMP <=> ADP + dTDP (R02094, EC 2.7.4.9). Catalysed by dTMP kinase: tmk (SOM08_14715).
6. dTDP <=> dTTP. ATP + dTDP <=> ADP + dTTP (R02093, EC 2.7.4.6). Catalysed by nucleoside-diphosphate kinase: ndk.

[Reaction sequence 2]
1. UMP <=> UDP. ATP + UMP <=> ADP + UDP (R00158, EC 2.7.4.22). Catalysed by uridylate kinase: pyrH (SOM08_13105).
2. UDP <=> UTP. ATP + UDP <=> ADP + UTP (R00156, EC 2.7.4.6). Catalysed by nucleoside-diphosphate kinase: ndk.
3. UTP => CTP. ATP + UTP + Ammonia <=> ADP + Orthophosphate + CTP (R00571, EC 6.3.4.2). Catalysed by CTP synthase: SOM08_12705. Alternatively: ATP + UTP + L-Glutamine + H2O <=> ADP + Orthophosphate + CTP + L-Glutamate (R00573, EC 6.3.4.2). Catalysed by CTP synthase: SOM08_12705.
4. CTP <=> CDP. ATP + CDP <=> ADP + CTP (R00570, EC 2.7.4.6). Catalysed by nucleoside-diphosphate kinase: ndk.

[Reaction sequence 3]
1. ADP => dADP. dADP + Thioredoxin disulfide + H2O <=> Thioredoxin + ADP (R02017, EC 1.17.4.1). Catalysed by ribonucleoside-diphosphate reductase alpha chain: SOM08_04970, SOM08_06685; ribonucleoside-diphosphate reductase beta chain: SOM08_04965.
2. dADP => dATP. ATP + dADP <=> ADP + dATP (R01137, EC 2.7.4.6). Catalysed by nucleoside-diphosphate kinase: ndk.
3. New starting compound: GDP => dGDP. dGDP + Thioredoxin disulfide + H2O <=> GDP + Thioredoxin (R02019, EC 1.17.4.1). Catalysed by ribonucleoside-diphosphate reductase alpha chain: SOM08_04970, SOM08_06685; ribonucleoside-diphosphate reductase beta chain: SOM08_04965.
4. dGDP => dGTP. ATP + dGDP <=> ADP + dGTP (R01857, EC 2.7.4.6). Catalysed by nucleoside-diphosphate kinase: ndk.
5. New starting compound: CDP => dCDP. dCDP + Thioredoxin disulfide + H2O <=> Thioredoxin + CDP (R02024, EC 1.17.4.1). Catalysed by ribonucleoside-diphosphate reductase alpha chain: SOM08_04970, SOM08_06685; ribonucleoside-diphosphate reductase beta chain: SOM08_04965.
6. dCDP <=> dCTP. ATP + dCDP <=> ADP + dCTP (R02326, EC 2.7.4.6). Catalysed by nucleoside-diphosphate kinase: ndk.
7. New starting compound: UDP => dUDP. Reaction R02018 (SOM08_04970, SOM08_06685, SOM08_04965), as in step 1 of reaction sequence 1.
8. dUDP <=> dUTP. Reaction R02331 (ndk), as in step 2 of reaction sequence 1.

[Reaction sequence 4]
1. L-Glutamine => Carbamoyl phosphate. 2 ATP + L-Glutamine + HCO3- + H2O <=> 2 ADP + Orthophosphate + L-Glutamate + Carbamoyl phosphate (R00575, EC 6.3.5.5). Catalysed by carbamoyl-phosphate synthase large subunit: carB (SOM08_13185); carbamoyl-phosphate synthase small subunit: carA (SOM08_13175).
2. Carbamoyl phosphate => N-Carbamoyl-L-aspartate. Carbamoyl phosphate + L-Aspartate <=> Orthophosphate + N-Carbamoyl-L-aspartate (R01397, EC 2.1.3.2). Catalysed by aspartate carbamoyltransferase catalytic subunit: SOM08_17110.
3. N-Carbamoyl-L-aspartate <=> (S)-Dihydroorotate. (S)-Dihydroorotate + H2O <=> N-Carbamoyl-L-aspartate (R01993, EC 3.5.2.3). Catalysed by dihydroorotase: SOM08_00035, SOM08_17100, pyrC (SOM08_17785).
4. (S)-Dihydroorotate <=> Orotate. (S)-Dihydroorotate + Quinone <=> Orotate + Hydroquinone (R01868, EC 1.3.5.2). Catalysed by dihydroorotate dehydrogenase: SOM08_09705.
5. Orotate + 5-Phospho-alpha-D-ribose 1-diphosphate <=> Orotidine 5'-phosphate. Orotidine 5'-phosphate + Diphosphate <=> Orotate + 5-Phospho-alpha-D-ribose 1-diphosphate (R01870, EC 2.4.2.10). Catalysed by orotate phosphoribosyltransferase: pyrE (SOM08_01165).
6. Orotidine 5'-phosphate => UMP. Orotidine 5'-phosphate <=> UMP + CO2 (R00965, EC 4.1.1.23). Catalysed by orotidine-5'-phosphate decarboxylase: pyrF (SOM08_19360).

[Reaction sequence 5 (genes listed for only part of it)]
1. Uracil <=> 5,6-Dihydrouracil. Reaction R00978 or R00977. No gene is listed for this step.
2. 5,6-Dihydrouracil <=> 3-Ureidopropionate. 5,6-Dihydrouracil + H2O <=> 3-Ureidopropionate (R02269, EC 3.5.2.2). Catalysed by dihydropyrimidinase: hydA (SOM08_00120).
3. 3-Ureidopropionate => beta-Alanine. 3-Ureidopropionate + H2O <=> beta-Alanine + CO2 + Ammonia (R00905, EC 3.5.1.6). Catalysed by beta-ureidopropionase / N-carbamoyl-L-amino-acid hydrolase: uraD (SOM08_16300).
4. New starting compound: Thymine <=> (R)-5,6-Dihydrothymine. Reaction R01415 or R11026. No gene is listed for this step.
5. (R)-5,6-Dihydrothymine <=> (R)-3-Ureidoisobutyrate. (R)-5,6-Dihydrothymine + H2O <=> (R)-3-Ureidoisobutyrate (R03055, EC 3.5.2.2). Catalysed by dihydropyrimidinase: hydA.
6. (R)-3-Ureidoisobutyrate => (R)-3-Amino-2-methylpropanoate. (R)-3-Ureidoisobutyrate + H2O <=> (R)-3-Amino-2-methylpropanoate + CO2 + Ammonia (R04666, EC 3.5.1.6). Catalysed by beta-ureidopropionase / N-carbamoyl-L-amino-acid hydrolase: uraD.

[Further reactions]
(Z)-3-Ureidoacrylate peracid => (Z)-3-Peroxyaminoacrylate. (Z)-3-Ureidoacrylate peracid + H2O <=> (Z)-3-Peroxyaminoacrylate + Carbamate (R09947, EC 3.5.1.110). Catalysed by ureidoacrylate peracid hydrolase: SOM08_18780.
3-Oxopropanoate => 3-Hydroxypropanoate. 3-Hydroxypropanoate + NADP+ <=> 3-Oxopropanoate + NADPH + H+ (R09289, EC 1.1.1.-). Catalysed by 3-hydroxypropanoate dehydrogenase: SOM08_14485.
Uracil => UMP. UMP + Diphosphate <=> Uracil + 5-Phospho-alpha-D-ribose 1-diphosphate (R00966, EC 2.4.2.9). Catalysed by uracil phosphoribosyltransferase: upp (SOM08_05010); pyrimidine operon attenuation protein / uracil phosphoribosyltransferase: pyrR (SOM08_17115).
UMP => Uridine. UMP + H2O <=> Uridine + Orthophosphate (R00963, EC 3.1.3.5). Catalysed by 5'-nucleotidase: SOM08_04120; 5'/3'-nucleotidase: surE (SOM08_10045).
Uridine <=> Uracil. Uridine + Orthophosphate <=> Uracil + alpha-D-Ribose 1-phosphate (R01876, EC 2.4.2.2). Catalysed by purine/pyrimidine-nucleoside phosphorylase: SOM08_05965.
dUMP => dUDP. ATP + dUMP <=> ADP + dUDP (R02098, EC 2.7.4.9). Catalysed by dTMP kinase: tmk.
dUMP => Deoxyuridine. dUMP + H2O <=> Deoxyuridine + Orthophosphate (R02102, EC 3.1.3.5). Catalysed by 5'-nucleotidase: SOM08_04120; 5'/3'-nucleotidase: surE.
Deoxyuridine <=> Uracil. Deoxyuridine + Orthophosphate <=> Uracil + 2-Deoxy-D-ribose 1-phosphate (R02484, EC 2.4.2.4). Catalysed by thymidine phosphorylase: SOM08_08625.
dTMP => Thymidine. dTMP + H2O <=> Thymidine + Orthophosphate (R01569, EC 3.1.3.5). Catalysed by 5'-nucleotidase: SOM08_04120; 5'/3'-nucleotidase: surE.
Thymidine <=> Thymine + 2-Deoxy-D-ribose 1-phosphate. Thymidine + Orthophosphate <=> Thymine + 2-Deoxy-D-ribose 1-phosphate (R01570, EC 2.4.2.2, 2.4.2.4). Catalysed by thymidine phosphorylase: SOM08_08625; purine/pyrimidine-nucleoside phosphorylase: SOM08_05965.
dTTP => dTMP. dTTP + H2O <=> dTMP + Diphosphate (R11323, EC 3.6.1.-). Catalysed by nucleoside triphosphate pyrophosphatase: SOM08_14020.
Ureidoacrylate => Aminoacrylate + Carbamate. Ureidoacrylate + H2O <=> Aminoacrylate + Carbamate (R09980, EC 3.5.1.110). Catalysed by ureidoacrylate peracid hydrolase: SOM08_18780.
UTP => UMP. UTP + H2O <=> UMP + Diphosphate (R00662, EC 3.6.1.-). Catalysed by nucleoside triphosphate pyrophosphatase: SOM08_14020.
CTP => CMP. CTP + H2O <=> CMP + Diphosphate (R00515, EC 3.6.1.-). Catalysed by nucleoside triphosphate pyrophosphatase: SOM08_14020.
Cytosine => Uracil. Cytosine + H2O <=> Uracil + Ammonia (R00974, EC 3.5.4.1). Catalysed by cytosine/creatinine deaminase: SOM08_01910.
Cytosine <=> Cytidine. Cytidine + Orthophosphate <=> Cytosine + alpha-D-Ribose 1-phosphate (R02296, EC 2.4.2.2). Catalysed by purine/pyrimidine-nucleoside phosphorylase: SOM08_05965.
CMP => Cytidine. CMP + H2O <=> Cytidine + Orthophosphate (R00511, EC 3.1.3.5). Catalysed by 5'-nucleotidase: SOM08_04120; 5'/3'-nucleotidase: surE.
dCMP => Deoxycytidine. dCMP + H2O <=> Deoxycytidine + Orthophosphate (R01664, EC 3.1.3.5). Catalysed by 5'-nucleotidase: SOM08_04120; 5'/3'-nucleotidase: surE.
2'-Deoxy-5-hydroxymethylcytidine-5'-diphosphate => 2'-Deoxy-5-hydroxymethylcytidine-5'-triphosphate. 2'-Deoxy-5-hydroxymethylcytidine-5'-diphosphate + ATP <=> 2'-Deoxy-5-hydroxymethylcytidine-5'-triphosphate + ADP (R00139, EC 2.7.4.6). Catalysed by nucleoside-diphosphate kinase: ndk.
dCTP => dUTP. dCTP + H2O <=> dUTP + Ammonia (R02325, EC 3.5.4.13). Catalysed by dCTP deaminase: dcd (SOM08_05705).
5-Methylcytosine => Thymine. 5-Methylcytosine + H2O <=> Thymine + Ammonia (R01411, EC 3.5.4.1). Catalysed by cytosine/creatinine deaminase: SOM08_01910.
3'-UMP => Uridine. 3'-UMP + H2O <=> Uridine + Orthophosphate (R01877, EC 3.1.3.6). Catalysed by 5'/3'-nucleotidase: surE.
3'-CMP => Cytidine. 3'-CMP + H2O <=> Cytidine + Orthophosphate (R02370, EC 3.1.3.6). Catalysed by 5'/3'-nucleotidase: surE.

The pathway described above: Pyrimidine metabolism - Hydrogenophaga sp. SNF1
KEGG pathway hydr00240
Class: Metabolism > Nucleotide metabolism

[Modules complete in this genome]
Pyrimidine ribonucleotide biosynthesis, UMP => UDP/UTP,CDP/CTP (M00052)
Deoxyribonucleotide biosynthesis, ADP/GDP/CDP/UDP => dATP/dGTP/dCTP/dUTP (M00053)
Pyrimidine deoxyribonucleotide biosynthesis, UDP => dTTP (M00938)
